D-alanine biosynthesis in Methylobacterium radiodurans

Class: Amino-acid biosynthesis. Proteins placed by automatic annotation (unreviewed entries).

Sub-pathway: D-alanine from L-alanine
Step 1 of 1: alanine racemase (EC 5.1.1.1). Genes: alr (DK427_07430, A0A2U8VQ51)
  L-alanine = D-alanine [RHEA:20249]
